Cell cycle organisation > organelle division > plastid division > FtsZ ring placement > assembly regulator (PARC6)
Calamus simplicifolius, MapMan bin assignment (PLAZA 5.0)

Identifier: 13.6.1.2.6
Parent bin: Cell cycle organisation > organelle division > plastid division > FtsZ ring placement

Genes assigned to this bin (2):
- CALSI_Maker00007584
- CALSI_Maker00021579
